Chlorophyll degradation in Physcomitrium patens

Class: Porphyrin-containing compound metabolism. Proteins placed by automatic annotation (unreviewed entries).

Other members. Genes: LOC112273217 (A0A2K1IUH6)
